AGORA2 Kurthia massiliensis JC30: Terpenoid backbone biosynthesis
Organism: Kurthia massiliensis JC30
14 reactions and 11 genes.
Reactions are grouped by the subsystem they have in other AGORA2 strains.

- Glyceraldehyde 3-phosphate + H+ + Pyruvate -> CO2 + 1-deoxy-D-xylulose 5-phosphate in the cytoplasm. 1-deoxy-D-xylulose 5-phosphate synthase (EC 4.1.3.37), encoded by g.23348.CDS.1305. MetaNetX MNXR55306.
- 1-deoxy-D-xylulose 5-phosphate + H+ + NADPH <-> 2-C-methyl-D-erythritol 4-phosphate + NADP+ in the cytoplasm. 1-deoxy-D-xylulose reductoisomerase, reversible (EC 1.1.1.267), encoded by g.23348.CDS.243. MetaNetX MNXR1818.
- 2-C-methyl-D-erythritol 4-phosphate + CTP + H+ -> 4-(cytidine 5-diphospho)-2-C-methyl-D-erythritol + Diphosphate in the cytoplasm. 2-C-methyl-D-erythritol 4-phosphate cytidylyltransferase (EC 2.7.7.60), encoded by g.23348.CDS.2046 or g.23348.CDS.619. MetaNetX MNXR69431.
- 4-(cytidine 5-diphospho)-2-C-methyl-D-erythritol + ATP -> 2-phospho-4-(cytidine 5-diphospho)-2-C-methyl-D-erythritol + ADP + H+ in the cytoplasm. 4-(cytidine 5-diphospho)-2-C-methyl-D-erythritol kinase (EC 2.7.1.148), encoded by g.23348.CDS.3100. MetaNetX MNXR1102.
- 2-phospho-4-(cytidine 5-diphospho)-2-C-methyl-D-erythritol -> 2-C-methyl-D-erythritol 2,4-cyclodiphosphate + CMP in the cytoplasm. 2-C-methyl-D-erythritol 2,4-cyclodiphosphate synthase (EC 4.6.1.12), encoded by g.23348.CDS.2664. MetaNetX MNXR3474.
- 2-C-methyl-D-erythritol 2,4-cyclodiphosphate + NADH -> 1-hydroxy-2-methyl-2-(E)-butenyl 4-diphosphate + H2O + NAD+ in the cytoplasm. 2C-methyl-D-erythritol 2,4 cyclodiphosphate dehydratase (EC 1.17.7.1), encoded by g.23348.CDS.1335. MetaNetX MNXR55700.
- 1-hydroxy-2-methyl-2-(E)-butenyl 4-diphosphate + H+ + NADH -> Dimethylallyl diphosphate + H2O + NAD+ in the cytoplasm. 1-hydroxy-2-methyl-2-(E)-butenyl 4-diphosphate reductase (dmpp) (EC 1.17.1.2), encoded by g.23348.CDS.1247. MetaNetX MNXR68731.
- 1-hydroxy-2-methyl-2-(E)-butenyl 4-diphosphate + H+ + NADPH <-> Dimethylallyl diphosphate + H2O + NADP+ in the cytoplasm. 4-hydroxy-3-methylbut-2-enyl diphosphate reductase (NADP), reversible (EC 1.17.1.2), encoded by g.23348.CDS.1247. MetaNetX MNXR71767.
- 1-hydroxy-2-methyl-2-(E)-butenyl 4-diphosphate + H+ + NADH -> H2O + Isopentenyl diphosphate + NAD+ in the cytoplasm. 1-hydroxy-2-methyl-2-(E)-butenyl 4-diphosphate reductase (ipdp) (EC 1.17.1.2), encoded by g.23348.CDS.1247. MetaNetX MNXR55660.
- 2-trans,6-trans,10-trans-geranylgeranyl diphosphate(3-) + Isopentenyl diphosphate -> all-trans-Pentaprenyl diphosphate + Diphosphate in the cytoplasm. geranylgeranyltranstransferase (EC 2.5.1.81), encoded by g.23348.CDS.1808 or g.23348.CDS.278 or g.23348.CDS.875. MetaNetX MNXR71442.
- Isopentenyl diphosphate + all-trans-Pentaprenyl diphosphate -> all-trans-Hexaprenyl diphosphate + Diphosphate in the cytoplasm. trans-pentaprenyltranstransferase (EC 2.5.1.90), encoded by g.23348.CDS.1808 or g.23348.CDS.278 or g.23348.CDS.875. MetaNetX MNXR74519.
- all-trans-Hexaprenyl diphosphate + Isopentenyl diphosphate -> all-trans-Heptaprenyl diphosphate + Diphosphate in the cytoplasm. trans-hexaprenyltranstransferase (EC 2.5.1.30), encoded by g.23348.CDS.1808 or (g.23348.CDS.278 and g.23348.CDS.875). MetaNetX MNXR69238.
- all-trans-Heptaprenyl diphosphate + Isopentenyl diphosphate -> all-trans-Octaprenyl diphosphate + Diphosphate in the cytoplasm. all-trans-Heptaprenyltransferase (EC 2.5.1.90), encoded by g.23348.CDS.1808. MetaNetX MNXR74518.
- 1-hydroxy-2-methyl-2-(E)-butenyl 4-diphosphate + H+ + NADPH -> H2O + Isopentenyl diphosphate + NADP+ in the cytoplasm. isopentenyl-diphosphateNAD(P)+ oxidoreductase (EC 1.17.1.2), encoded by g.23348.CDS.1247. MetaNetX MNXR57060.

Genes: g.23348.CDS.3100, g.23348.CDS.1247, g.23348.CDS.243, g.23348.CDS.1305, g.23348.CDS.1808, g.23348.CDS.278, g.23348.CDS.875, g.23348.CDS.1335, g.23348.CDS.2664, g.23348.CDS.2046, g.23348.CDS.619